Lipoprotein biosynthesis (diacylglyceryl transfer) in Rhodobium orientis

Class: Protein modification. Proteins placed by automatic annotation (unreviewed entries).

Member: phosphatidylglycerol--prolipoprotein diacylglyceryl transferase (EC 2.5.1.145). Genes: lgt (CH339_00525, A0A327JXJ2)
  L-cysteinyl-[prolipoprotein] + a 1,2-diacyl-sn-glycero-3-phospho-(1'-sn-glycerol) = an S-1,2-diacyl-sn-glyceryl-L-cysteinyl-[prolipoprotein] + sn-glycerol 1-phosphate + H(+) [RHEA:56712]
